# Paramecium bursaria Chlorella virus AP110A

Carbohydrate-active enzymes of this genome, by CAZy family (locus or protein name [GenBank protein]).
Taxonomy ID: 1278246
Lineage: Viruses; Varidnaviria; Bamfordvirae; Nucleocytoviricota; Megaviricetes; Algavirales; Phycodnaviridae; Chlorovirus; unclassified Chlorovirus
Glycoside Hydrolases (GH) in 4 proteins; GlycosylTransferases (GT) in 5 proteins; Polysaccharide Lyases (PL) in 3 proteins; Auxiliary Activitys (AA) in 1 proteins; Carbohydrate-Binding Modules (CBM) in 2 proteins

GH16
  PBCVAP110A_174L [AGE48724.1]
GH18
  PBCVAP110A_106R [AGE48698.1]
GH46
  PBCVAP110A_122R [AGE48703.1]
GT2
  PBCVAP110A_226R [AGE48743.1]
  PBCVAP110A_175R [AGE48725.1]
  PBCVAP110A_548R [AGE48855.1]
  PBCVAP110A_152L [AGE48716.1]
GT114
  PBCVAP110A_013L [AGE48672.1]
PL14
  PBCVAP110A_338R [AGE48783.1]
  PBCVAP110A_306R [AGE48774.1]
  PBCVAP110A_155R [AGE48717.1]
AA15+CBM14
  PBCVAP110A_828R [AGE48953.1]
CBM2+GH18
  PBCVAP110A_942R [AGE48989.1]